A KEGG organism pathway
Organism: Halichoeres trimaculatus (threespot wrasse) (Eukaryotes > Animals > Fishes > other Teleostei)
Projected from a reference pathway through KEGG orthologs, so not all of it need apply to this organism.
Only part of this genome's gene assignments is listed here.

[Reactions]
Phosphatidylcholine => Linoleate. Phosphatidylcholine + H2O <=> 1-Acyl-sn-glycero-3-phosphocholine + Linoleate (R07064, EC 3.1.1.4). Catalysed by cytosolic phospholipase A2: pla2g4ab (141789477), 141809639; calcium-independent phospholipase A2: pla2g6 (141786236).
Linoleate => 9(10)-EpOME. Linoleate + Oxygen + NADPH + H+ <=> 9(10)-EpOME + NADP+ + H2O (R07055, EC 1.14.14.1). Catalysed by cytochrome P450 family 2 subfamily J: 141788637, 141788640.
Linoleate => 12(13)-EpOME. Linoleate + Oxygen + NADPH + H+ <=> 12(13)-EpOME + NADP+ + H2O (R07056, EC 1.14.14.1). Catalysed by cytochrome P450 family 2 subfamily J: 141788637, 141788640.

The pathway described above: Linoleic acid metabolism - Halichoeres trimaculatus (threespot wrasse)
KEGG pathway htc00591
Class: Metabolism > Lipid metabolism
